Arginine biosynthesis in Gleimia hominis UMB0859

Genome GCF_002871945.2 (Actinomycetota); 5 of 12 orthologous groups present.

- ArgA, N-acetylglutamate synthase (COG1246; EC 2.3.1.1): CJ187_RS04945 (WP_102217101.1, 165 aa)
- ArgE, Acetylornithine deacetylase (COG0624; EC 3.5.1.16): CJ187_RS03745 (WP_102215691.1, 449 aa)
- ArgF, Ornithine carbamoyltransferase (COG0078; EC 2.1.3.3): CJ187_RS07665 (WP_102216984.1, 334 aa)
- ArgG, Argininosuccinate synthase (COG0137; EC 6.3.4.5): CJ187_RS04370 (WP_102217269.1, 414 aa)
- ArgH, Argininosuccinate lyase (COG0165; EC 4.3.2.1): CJ187_RS04365 (WP_102217270.1, 472 aa)
Not found in this genome: ArgJ (COG1364), ArgB (COG0548), ArgC (COG0002), ArgD (COG0160), ArgD (COG4992), CarA (COG0505), CarB (COG0458)
